One subsystem of AGORA2 Clostridium sporosphaeroides DSM 1294, a genome-scale metabolic model of Clostridium sporosphaeroides DSM 1294, version 2.01: 7 reactions and 3 genes.

reaction | equation | compartment | EC | gene rule | PMID
Cobinamide adenyltransferase | ATP + Cobinamide + H+ <-> Adenosyl cobinamide + triphosphate(5-) | cytosol | 2.5.1.17 | - | -
Adenosyl cobinamide kinase | Adenosyl cobinamide + ATP -> Adenosyl cobinamide phosphate + ADP + H+ | cytosol | 2.7.1.156 | g.29574.CDS.2232 | -
Adenosyl cobinamide phosphate guanyltransferase | Adenosyl cobinamide phosphate + GTP + H+ -> Adenosine-GDP-cobinamide + Diphosphate | cytosol | 2.7.1.156 | - | -
Adenosylcobalamin 5-phosphate synthase | Adenosine-GDP-cobinamide + N1-(alpha-D-ribosyl)-5,6-dimethylbenzimidazole -> Adenosylcobalamin + GMP + H+ | cytosol | 3.1.3.73 | - | -
Adenosyl cobinamide kinase (GTP) | Adenosyl cobinamide + GTP -> Adenosyl cobinamide phosphate + GDP + H+ | cytosol | 2.7.1.156 | g.29574.CDS.2232 | -
NADH cobIIalamin oxidoreductase | 2 Cob(I)alamin + H+ + NAD+ <-> 2 Cob(II)alamin + NADH | cytosol | 1.16.1.4 | g.29574.CDS.1877 | -
alpha-ribazole 5-phosphate phosphatase | N1-(5-Phospho-alpha-D-ribosyl)-5,6-dimethylbenzimidazole + H2O -> phosphate + N1-(alpha-D-ribosyl)-5,6-dimethylbenzimidazole | cytosol | 3.1.3.- | g.29574.CDS.665 | -

Subsystem: Vitamin B12 metabolism